A KEGG organism pathway
Organism: Leptonychotes weddellii (Weddell seal) (Eukaryotes > Animals > Mammals > Carnivora)
Projected from a reference pathway through KEGG orthologs, so not all of it need apply to this organism.

## Interactions and regulation (reference wiring, genes placed by orthology)
- C2 activates C3.
- C3 activates C3AR1.
- C3AR1 indirectly activates NFKB1/RELA.
- NFKB1/RELA has lost its interaction with NFKBIA.
- NFKB1/RELA induces expression of TNF, IL1B, IL6, IL12A/IL12B and CXCL8.
- 102747090 [C4] activates C3.
- C5 activates C5AR1.
- C5AR1 indirectly activates NFKB1/RELA.
- CD14 activates TLR4.
- TLR4 activates the complex of MYD88 + TIRAP.
- Ethanol activates C1QA/C1QB/C1QC.
- Ethanol indirectly activates IL17A.
- IL17A activates the complex of IL17RA + IL17RC.
- The complex of IL17RA + IL17RC indirectly activates NFKBIA.
- The complex of LY96 + TLR4 activates TICAM1.
- TICAM1 activates TRAF6.
- MYD88 activates the complex of 102726302 [IRAK1] + IRAK4.
- The complex of 102726302 [IRAK1] + IRAK4 activates TRAF6.
- TRAF6 activates the complex of MAP3K7 + TAB1 + TAB2.
- The complex of MAP3K7 + TAB1 + TAB2 activates CHUK/IKBKB/IKBKG by phosphorylation.
- CHUK/IKBKB/IKBKG phosphorylates NFKBIA.
- The complex of TBK1 + IKBKE activates IRF3 by phosphorylation.
- IRF3 induces expression of 102727550 [IFNA] group (102727550 [IFNA], 102747471 [IFNA], 102747757 [IFNA], 102748540 [IFNA], 102749740 [IFNA], 102750324 [IFNA]) and IFNB1.
- 102745146 [TNFSF6] activates FAS.
- FAS activates FADD.
- FADD activates CASP8.
- CASP8 activates CASP3.
- TNF activates TNFRSF1A.
- TNFRSF1A activates the complex of FADD + TRADD and the complex of RIPK1 + TRADD.
- TNFRSF1A indirectly activates SREBF1.
- The complex of FADD + TRADD activates CASP8.
- The complex of RIPK1 + TRADD activates the complex of MAP3K7 + TAB3 + TAB2.
- The complex of MAP3K7 + TAB3 + TAB2 activates CHUK/IKBKB/IKBKG by phosphorylation.
- SREBF1 indirectly activates SREBF1.
- SREBF1 induces expression of FASN, ACACA, SCD/SCD5/102742475 [SCD] and LPIN2/LPIN1/LPIN3.
- TRA2B/TRA2A activates LPIN2/LPIN1/LPIN3.
- LPIN2/LPIN1/LPIN3 activates the complex of PPARA + PPARGC1A.
- LPIN2/LPIN1/LPIN3 inhibits SREBF1.
- The complex of PPARA + PPARGC1A induces expression of CPT1A/102742042 [CPT1A], ACADVL, ACADM, ACOX1/ACOX3 and FABP1.
- ADIPOQ activates ADIPOR1/ADIPOR2.
- ADIPOR1/ADIPOR2 indirectly activates Calcium cation.
- Calcium cation activates CAMKK2.
- CAMKK2 activates PRKAA1 group (PRKAA1, PRKAA2, PRKAB1, PRKAB2, PRKAG1, PRKAG2, PRKAG3) by phosphorylation.
- PRKAA1 group activates PPARGC1A and MLYCD by phosphorylation.
- PRKAA1 group inhibits ACACB and ACACA by phosphorylation.
- PRKAA1 group activates NAD+.
- PRKAA1 group indirectly inhibits SREBF1.
- NAD+ activates SIRT1.
- Ethanol indirectly inhibits ADIPOR1/ADIPOR2 and PRKAA1 group.
- Ethanol activates NOX4.
- NOX4 activates Reactive oxygen species.
- Reactive oxygen species inhibits AKT3/AKT2/AKT1.
- Reactive oxygen species activates MAP3K5, MAP2K3/MAP2K6 and MAP3K14.
- MAP3K5 activates MAP2K4/MAP2K7.
- MAP2K4/MAP2K7 activates MAPK10/MAPK8 by phosphorylation.
- AKT3/AKT2/AKT1 activates CTNNB1 by phosphorylation.
- AKT3/AKT2/AKT1 inhibits GSK3B by phosphorylation.
- GSK3B inhibits CTNNB1 by phosphorylation.
- CTNNB1 activates TCF7 group (TCF7, TCF7L1, TCF7L2, LEF1).
- TCF7 group induces expression of CCND1.
- MAP2K3/MAP2K6 activates MAPK12 group (MAPK12, MAPK11, MAPK14, MAPK13).
- MAP3K14 activates CHUK/IKBKB/IKBKG.
- NFKBIA has lost its interaction with RELA/NFKB1.
- Acetaldehyde indirectly inhibits PRKAA1 group.
- Malonyl-CoA inhibits CPT1A group (CPT1A, CPT1B, CPT1C, 102742042 [CPT1A]).
- Reactive oxygen species indirectly inhibits PRKAA1 group.

## Genes
- ADH5 (102728452): alcohol dehydrogenase class-3 [K00121; EC 1.1.1.284, 1.1.1.1]
- ALDH1B1 (102730425): LOW QUALITY PROTEIN: aldehyde dehydrogenase X, mitochondrial [K00128; EC 1.2.1.3]
- ALDH16A1 (102736324): aldehyde dehydrogenase family 16 member A1 isoform X1 [K00128; EC 1.2.1.3]
- 102740079: LOW QUALITY PROTEIN: aldehyde dehydrogenase, mitochondrial-like [K00128; EC 1.2.1.3]
- ALDH2 (102745151): aldehyde dehydrogenase, mitochondrial [K00128; EC 1.2.1.3]
- ALDH3A2 (102748518): aldehyde dehydrogenase family 3 member A2 [K00128; EC 1.2.1.3]
- ALDH9A1 (102729065): 4-trimethylaminobutyraldehyde dehydrogenase [K00149; EC 1.2.1.47, 1.2.1.3]
- ACOX1 (102726189): peroxisomal acyl-coenzyme A oxidase 1-like [K00232; EC 1.3.3.6]
- ACOX3 (102732202): peroxisomal acyl-coenzyme A oxidase 3 isoform X2 [K00232; EC 1.3.3.6]
- ACADM (102739082): medium-chain specific acyl-CoA dehydrogenase, mitochondrial [K00249; EC 1.3.8.7]
- SCD (102730159): acyl-CoA desaturase [K00507; EC 1.14.19.1]
- 102742475: acyl-CoA desaturase-like [K00507; EC 1.14.19.1]
- SCD5 (102744547): stearoyl-CoA desaturase 5 isoform X1 [K00507; EC 1.14.19.1]
- FASN (102743112): fatty acid synthase [K00665; EC 2.3.1.85]
- C2 (102735390): complement C2 isoform X1 [K01332; EC 3.4.21.43]
- MLYCD (102733800): malonyl-CoA decarboxylase, mitochondrial [K01578; EC 4.1.1.9]
- ACACB (102737604): acetyl-CoA carboxylase 2 [K01946; EC 6.4.1.2, 6.3.4.14, 2.1.3.15]
- CTNNB1 (102750710): catenin beta 1 [K02105]
- CASP3 (102735000): caspase-3 isoform X1 [K02187; EC 3.4.22.56]
- FADD (102737084): FAS-associated death domain protein [K02373]
- NFKB1 (102732435): nuclear factor NF-kappa-B p105 subunit-like [K02580]
- TCF7 (102733939): transcription factor 7 isoform X1 [K02620]
- RIPK1 (102727515): receptor-interacting serine/threonine-protein kinase 1 [K02861; EC 2.7.11.1]
- GSK3B (102742516): glycogen synthase kinase-3 beta isoform X1 [K03083; EC 2.7.11.26]
- TNF (102743506): tumor necrosis factor [K03156]
- TNFRSF1A (102739000): tumor necrosis factor receptor superfamily member 1A [K03158]
- TRADD (102750365): tumor necrosis factor receptor type 1-associated DEATH domain protein isoform X1 [K03171]
- TRAF6 (102728739): TNF receptor-associated factor 6 [K03175; EC 2.3.2.27]
- C1QA (102731788): complement C1q subcomponent subunit A [K03986]
- C1QB (102732686): complement C1q subcomponent subunit B [K03987]
- C1QC (102732382): complement C1q subcomponent subunit C [K03988]
- 102747090: complement C4-B [K03989]
- C3 (102735244): complement C3 [K03990]
- C5 (102729346): complement C5 [K03994]
- C3AR1 (102744140): C3a anaphylatoxin chemotactic receptor [K04009]
- C5AR1 (102750538): C5a anaphylatoxin chemotactic receptor 1 [K04010]
- 102745146: tumor necrosis factor ligand superfamily member 6-like [K04389]
- FAS (102738718): tumor necrosis factor receptor superfamily member 6 [K04390]
- CD14 (102741458): monocyte differentiation antigen CD14 [K04391]
- CASP8 (102733039): caspase-8 [K04398; EC 3.4.22.61]
- TAB1 (102750010): TGF-beta-activated kinase 1 and MAP3K7-binding protein 1 [K04403]
- TAB2 (102732150): TGF-beta-activated kinase 1 and MAP3K7-binding protein 2 [K04404]
- MAP3K5 (102738241): mitogen-activated protein kinase kinase kinase 5 [K04426; EC 2.7.11.25]
- MAP3K7 (102741918): mitogen-activated protein kinase kinase kinase 7 [K04427; EC 2.7.11.25]
- MAP2K4 (102737019): dual specificity mitogen-activated protein kinase kinase 4 [K04430; EC 2.7.12.2]
- MAP2K7 (102744013): dual specificity mitogen-activated protein kinase kinase 7 isoform X1 [K04431; EC 2.7.12.2]
- MAP2K3 (102725552): dual specificity mitogen-activated protein kinase kinase 3 [K04432; EC 2.7.12.2]
- MAP2K6 (102743800): dual specificity mitogen-activated protein kinase kinase 6 isoform X2 [K04433; EC 2.7.12.2]
- MAPK10 (102733548): mitogen-activated protein kinase 10 isoform X1 [K04440; EC 2.7.11.24]
- MAPK8 (102739504): mitogen-activated protein kinase 8 isoform X1 [K04440; EC 2.7.11.24]
- MAPK12 (102725695): mitogen-activated protein kinase 12 [K04441; EC 2.7.11.24]
- MAPK11 (102738377): mitogen-activated protein kinase 11 [K04441; EC 2.7.11.24]
- MAPK14 (102746987): mitogen-activated protein kinase 14 isoform X1 [K04441; EC 2.7.11.24]
- MAPK13 (115942902): mitogen-activated protein kinase 13 [K04441; EC 2.7.11.24]
- AKT3 (102734291): RAC-gamma serine/threonine-protein kinase isoform X1 [K04456; EC 2.7.11.1]
- AKT2 (102747309): RAC-beta serine/threonine-protein kinase isoform X1 [K04456; EC 2.7.11.1]
- AKT1 (102749871): RAC-alpha serine/threonine-protein kinase isoform X2 [K04456; EC 2.7.11.1]
- MAP3K14 (102734276): mitogen-activated protein kinase kinase kinase 14 isoform X1 [K04466; EC 2.7.11.25]
- CHUK (102728853): inhibitor of nuclear factor kappa-B kinase subunit alpha isoform X1 [K04467; EC 2.7.11.10]
- TCF7L1 (102731685): transcription factor 7-like 1 isoform X2 [K04490]
- TCF7L2 (102745990): transcription factor 7-like 2 isoform X1 [K04491]
- LEF1 (102737827): lymphoid enhancer-binding factor 1 isoform X2 [K04492]
- CCND1 (102747216): G1/S-specific cyclin-D1 [K04503]
- IL1B (102739919): interleukin-1 beta [K04519]
- MYD88 (102737954): myeloid differentiation primary response protein MyD88 isoform X1 [K04729]
- 102726302: interleukin-1 receptor-associated kinase 1 [K04730; EC 2.7.11.1]
- IRAK4 (102741856): interleukin-1 receptor-associated kinase 4 isoform X1 [K04733; EC 2.7.11.1]
- NFKBIA (102725682): NF-kappa-B inhibitor alpha [K04734]
- RELA (102739707): transcription factor p65 [K04735]
- IL17RA (102745616): interleukin-17 receptor A isoform X1 [K05164]
- IL17RC (102751133): interleukin 17 receptor C [K05166]
- LBP (102732693): lipopolysaccharide-binding protein [K05399]
- 102733295: lipopolysaccharide-binding protein-like [K05399]
- LY96 (102729237): lymphocyte antigen 96 [K05400]
- TIRAP (102732223): toll/interleukin-1 receptor domain-containing adapter protein isoform X3 [K05403]
- IL6 (102745902): interleukin-6 isoform X1 [K05405]
- IL12A (102738603): interleukin-12 subunit alpha [K05406]
- TBK1 (102749350): serine/threonine-protein kinase TBK1 [K05410; EC 2.7.11.10]
- IRF3 (102732139): interferon regulatory factor 3 isoform X1 [K05411]
- 102727550: interferon alpha-1/2-like [K05414]
- 102747471: interferon alpha-1/2-like [K05414]
- 102747757: interferon alpha-1/2-like [K05414]
- 102748540: LOW QUALITY PROTEIN: interferon alpha-14 [K05414]
- 102749740: LOW QUALITY PROTEIN: interferon alpha-2-like [K05414]
- 102750324: interferon alpha-2-like [K05414]
- IFNB1 (102748842): interferon beta [K05415]
- IL12B (102740807): interleukin-12 subunit beta [K05425]
- IL17A (102747729): interleukin 17A [K05489]
- TICAM1 (102737118): TIR domain-containing adapter molecule 1 [K05842]
- SREBF1 (102739431): sterol regulatory element-binding transcription factor 1 [K07197]
- PRKAA1 (102730745): 5'-AMP-activated protein kinase catalytic subunit alpha-1 isoform X1 [K07198; EC 2.7.11.31]
- PRKAA2 (102751042): 5'-AMP-activated protein kinase catalytic subunit alpha-2 isoform X1 [K07198; EC 2.7.11.31]
- PRKAB1 (102741998): 5'-AMP-activated protein kinase, regulatory beta subunit [K07199]
- PRKAB2 (102745734): 5'-AMP-activated protein kinase, regulatory beta subunit [K07199]
- PRKAG1 (102741175): 5'-AMP-activated protein kinase, regulatory gamma subunit [K07200]
- PRKAG2 (102747697): 5'-AMP-activated protein kinase, regulatory gamma subunit [K07200]
- PRKAG3 (102749971): 5'-AMP-activated protein kinase, regulatory gamma subunit [K07200]
- FOXO1 (102738964): forkhead box protein O1 [K07201]
- PPARGC1A (102731204): peroxisome proliferator-activated receptor gamma coactivator 1-alpha isoform X1 [K07202]
- IKBKB (102750184): inhibitor of nuclear factor kappa-B kinase subunit beta isoform X2 [K07209; EC 2.7.11.10]
- IKBKG (102742694): NF-kappa-B essential modulator [K07210]
- IKBKE (102748381): inhibitor of nuclear factor kappa-B kinase subunit epsilon [K07211; EC 2.7.11.10]
- PPARA (102742943): peroxisome proliferator-activated receptor alpha [K07294]
- ADIPOQ (102733904): adiponectin [K07296]
- ADIPOR1 (102730366): adiponectin receptor [K07297]
- ADIPOR2 (102738118): adiponectin receptor [K07297]
- CAMKK2 (102738691): calcium/calmodulin-dependent protein kinase kinase 2 isoform X2 [K07359; EC 2.7.11.17]
- CYP2E1 (102726765): cytochrome P450 2E1 [K07415; EC 1.14.14.-]
- FABP1 (102734895): fatty acid-binding protein 1, liver [K08750]
- CPT1A (102732796): carnitine O-palmitoyltransferase 1, liver isoform [K08765; EC 2.3.1.21]
- 102742042: carnitine O-palmitoyltransferase 1, liver isoform isoform X1 [K08765; EC 2.3.1.21]
- FOXO3 (102731932): forkhead box protein O3 [K09408]
- ACADVL (102738302): very long-chain specific acyl-CoA dehydrogenase, mitochondrial isoform X1 [K09479; EC 1.3.8.9]
- CXCL8 (102737756): interleukin-8 [K10030]
- TLR4 (102749618): toll-like receptor 4 [K10160]
- ACACA (102728207): acetyl-CoA carboxylase 1 [K11262; EC 6.4.1.2, 6.3.4.14, 2.1.3.15]
- SIRT1 (102739251): NAD-dependent protein deacetylase sirtuin-1 [K11411; EC 2.3.1.286]
- TAB3 (102749266): TAK1-binding protein 3 [K12793]
- TRA2B (102731154): transformer-2 protein homolog beta isoform X1 [K12897]
- TRA2A (102731931): transformer-2 protein homolog alpha isoform X1 [K12897]
- 102729066: alcohol dehydrogenase E chain [K13951; EC 1.1.1.1]
- 102729666: LOW QUALITY PROTEIN: alcohol dehydrogenase 6 [K13952; EC 1.1.1.1]
- ADH4 (102728760): all-trans-retinol dehydrogenase [NAD(+)] ADH4 [K13980; EC 1.1.1.1]
- ALDH7A1 (102744633): alpha-aminoadipic semialdehyde dehydrogenase [K14085; EC 1.2.1.31, 1.2.1.8, 1.2.1.3]
- LPIN2 (102739430): phosphatidate phosphatase LPIN2 isoform X1 [K15728; EC 3.1.3.4]
- LPIN1 (102745689): phosphatidate phosphatase LPIN1-like [K15728; EC 3.1.3.4]
- LPIN3 (102748102): phosphatidate phosphatase LPIN3 isoform X1 [K15728; EC 3.1.3.4]
- CPT1B (102748551): carnitine O-palmitoyltransferase 1, muscle isoform [K19523; EC 2.3.1.21]
- CPT1C (102736096): carnitine O-palmitoyltransferase 1, brain isoform [K19524; EC 2.3.1.21]
- NOX4 (102742131): NADPH oxidase 4 [K21423; EC 1.6.3.-]

This pathway is Alcoholic liver disease - Leptonychotes weddellii (Weddell seal).
KEGG pathway lww04936
Class: Human Diseases > Endocrine and metabolic disease

Alcoholic liver disease (ALD) refers to the damages to the liver and its functions due to alcohol overconsumption. It ranges from simple steatosis to steatohepatitis, cirrhosis, and even hepatocellular carcinoma. Alcohol consumption promotes liver inflammation by increasing the translocation of gut-derived endotoxins to the portal circulation and activating Kupffer cells to produce TNF-alpha through the LPS/Toll like receptor (TLR) 4 pathways. TNF-alpha induces hepatocellular damage. When alcohol intake is chronic and heavy, steatosis is caused via generation of acetaldehyde, reactive oxygen species (ROS) and ER stress. ROS inhibits key hepatic transcriptional regulators such as AMP-activated kinase (AMPK) and peroxisome proliferator-activated receptor alpha (PPAR-alpha), which are responsible for fatty acid oxidation and export via ACC and CPT-1. The blockade of AMPK also leads to overexpression of SREBP-1, resulting in an increase of de novo lipogenesis. Moreover, excessive intracellular ROS production induced by ethanol and its metabolite have a critical role in ethanol-induced apoptosis, which may be the critical process in the exacerbation of ALD. It is inferred that the apoptotic signal derived from ROS that was produced by NOX, is mainly transduced through the JNK and p38 MAPK pathways.
